One subsystem of Gut microbiome atlas model msp_0682, a genome-scale metabolic model of uncultured Clostridiales bacterium RUG798 (metagenomic species pangenome msp_0682): 56 reactions.
The model file names no subsystems; reactions are grouped by the subsystem or pathway that their identifiers have in BiGG, VMH, KEGG or MetaCyc, so a group may be only a fragment of its pathway.

1. ATP phosphohydrolase (protein-secreting), EC 3.6.1.3, 3.6.1.5, 3.6.1.8, 3.6.1.15, 3.6.3.1, 3.6.3.2, 3.6.3.3, 3.6.3.4, 3.6.3.5, 3.6.3.6, 3.6.3.7, 3.6.3.8, 3.6.3.9, 3.6.3.10, 3.6.3.11, 3.6.3.12, 3.6.3.14, 3.6.3.15, 3.6.3.16, 3.6.3.17, 3.6.3.18, 3.6.3.19, 3.6.3.20, 3.6.3.21, 3.6.3.22, 3.6.3.23, 3.6.3.24, 3.6.3.25, 3.6.3.26, 3.6.3.27, 3.6.3.28, 3.6.3.29, 3.6.3.30, 3.6.3.31, 3.6.3.32, 3.6.3.33, 3.6.3.34, 3.6.3.35, 3.6.3.36, 3.6.3.37, 3.6.3.38, 3.6.3.39, 3.6.3.40, 3.6.3.41, 3.6.3.42, 3.6.3.43, 3.6.3.44, 3.6.3.46, 3.6.3.47, 3.6.3.48, 3.6.3.49, 3.6.3.50, 3.6.3.51, 3.6.3.52, 3.6.3.53, 3.6.4.1, 3.6.4.2, 3.6.4.3, 3.6.4.4, 3.6.4.5, 3.6.4.6, 3.6.4.7, 3.6.4.8, 3.6.4.9, 3.6.4.10, 3.6.4.11, 3.6.1.-
   H2O + ATP => ADP + Phosphate + H+  (cytosol)

2. ATP pyrophosphate-lyase (cyclizing), EC 4.6.1.1
   ATP => PPi + cAMP  (cytosol)

3. ATP:AMP phosphotransferase, EC 2.7.4.3
   ATP + AMP <=> 2 ADP  (cytosol)

4. ATP:carbamate phosphotransferase, EC 2.7.2.2
   ATP + CO2 + NH3 <=> ADP + H+ + Carbamoylphosphate  (cytosol)

5. AMP phosphoribohydrolase, EC 3.2.2.4
   H2O + AMP <=> ribose-5-phosphate + Adenine  (cytosol)

6. AMP:pyrophosphate phosphoribosyltransferase, EC 2.4.2.7, 2.4.2.8
   PRPP + Adenine => PPi + AMP  (cytosol)

7. Adenine aminohydrolase, EC 3.5.4.2
   H2O + H+ + Adenine => NH3 + HYXN  (cytosol)

8. IMP:pyrophosphate phosphoribosyltransferase, EC 2.4.2.8
   PRPP + HYXN => PPi + IMP  (cytosol)

9. Inosine 5'-monophosphate phosphohydrolase, EC 3.1.3.5, 3.1.3.5
   H2O + IMP => Phosphate + H+ + Inosine  (cytosol)

10. Inosine ribohydrolase, EC 3.2.2.1, 3.2.2.2, 3.2.2.8
   H2O + Inosine <=> D-Ribose + HYXN  (cytosol)

11. Adenosine ribohydrolase, EC 3.2.2.1, 3.2.2.7, 3.2.2.8
   H2O + Adenosine <=> D-Ribose + Adenine  (cytosol)

12. Guanosine ribohydrolase, EC 3.2.2.1, 3.2.2.8
   H2O + Guanosine <=> D-Ribose + Guanine  (cytosol)

13. Xanthosine ribohydrolase, EC 3.2.2.1, 3.2.2.8
   H2O + Xanthosine <=> D-Ribose + XAN  (cytosol)

14. Xanthine:NAD+ oxidoreductase, EC 1.17.1.4, 1.1.1.204
   H2O + NAD + HYXN <=> NADH + H+ + XAN  (cytosol)

15. xanthine:NAD+ oxidoreductase, EC 1.17.1.4, 1.1.1.204
   H2O + NAD + XAN => NADH + H+ + Urate  (cytosol)

16. Xanthine:oxygen oxidoreductase, EC 1.17.3.2
   H2O + O2 + XAN => H2O2 + Urate  (cytosol)

17. XMP:pyrophosphate phosphoribosyltransferase, EC 2.4.2.22, 2.4.2.8
   PRPP + XAN => PPi + XMP  (cytosol)

18. Xanthosine-5'-phosphate:ammonia ligase (AMP-forming), EC 6.3.4.1, 6.3.5.2
   ATP + NH3 + XMP <=> PPi + AMP + H+ + GMP  (cytosol)

19. ATP:(d)GMP phosphotransferase, EC 2.7.4.8
   ATP + GMP <=> ADP + GDP  (cytosol)

20. Guanosine 5'-monophosphate phosphohydrolase, EC 3.1.3.5, 3.1.3.5
   H2O + GMP => Phosphate + H+ + Guanosine  (cytosol)

21. guanosine:orthophosphate ribosyltransferase, EC 2.4.2.1, 2.4.2.15
   Phosphate + H+ + Guanosine <=> Guanine + Ribose 1-phosphate  (cytosol)

22. GMP:pyrophosphate phosphoribosyltransferase, EC 2.4.2.7, 2.4.2.8, 2.4.2.22
   PRPP + Guanine => PPi + GMP  (cytosol)

23. Guanine aminohydrolase, EC 3.5.4.3
   H2O + H+ + Guanine => NH3 + XAN  (cytosol)

24. Xanthosine:orthophosphate ribosyltransferase, EC 2.4.2.1
   Phosphate + H+ + Xanthosine <=> XAN + Ribose 1-phosphate  (cytosol)

25. Adenosine:orthophosphate ribosyltransferase, EC 2.4.2.1
   Phosphate + H+ + Adenosine <=> Adenine + Ribose 1-phosphate  (cytosol)

26. Deoxyadenosine:orthophosphate ribosyltransferase, EC 2.4.2.1, 2.4.2.4
   Phosphate + H+ + Deoxyadenosine <=> Adenine + deoxyribose-1-phosphate  (cytosol)

27. Deoxyguanosine:orthophosphate ribosyltransferase, EC 2.4.2.1, 2.4.2.4
   Phosphate + H+ + Deoxyguanosine <=> Guanine + deoxyribose-1-phosphate  (cytosol)

28. Deoxyinosine:orthophosphate ribosyltransferase, EC 2.4.2.1, 2.4.2.4
   Phosphate + H+ + Deoxyinosine <=> HYXN + deoxyribose-1-phosphate  (cytosol)

29. Hypoxanthine:oxygen oxidoreductase, EC 1.17.3.2
   H2O + O2 + HYXN => H2O2 + XAN  (cytosol)

30. inosine:orthophosphate ribosyltransferase, EC 2.4.2.1, 2.4.2.15
   Phosphate + H+ + Inosine <=> HYXN + Ribose 1-phosphate  (cytosol)

31. Xanthosine-5'-phosphate:L-glutamine amido-ligase (AMP-forming), EC 6.3.5.2
   H2O + ATP + L-Glutamine + XMP => PPi + AMP + L-Glutamate + H+ + GMP  (cytosol)

32. Xanthosine 5'-phosphate phosphohydrolase, EC 3.1.3.5, 3.1.3.5
   H2O + XMP => Phosphate + H+ + Xanthosine  (cytosol)

33. Adenosine 5'-monophosphate phosphohydrolase, EC 3.1.3.5, 3.1.3.5
   H2O + AMP => Phosphate + H+ + Adenosine  (cytosol)

34. Guanosine 5'-triphosphate pyrophosphohydrolase, EC 3.6.1.8, 3.6.1.19
   H2O + GTP => PPi + GMP  (cytosol)

35. ATP:GTP 3'-pyrophosphotransferase, EC 2.7.6.5
   ATP + GTP => AMP + Guanosine 5'-triphosphate,3'-diphosphate  (cytosol)

36. GTP:pyruvate O2-phosphotransferase, EC 2.7.1.40
   GDP + Phosphoenolpyruvate => Pyruvate + GTP  (cytosol)

37. GTP pyrophosphate-lyase (cyclizing), EC 4.6.1.1, 4.6.1.2
   GTP => PPi + cGMP  (cytosol)

38. Inosine 5'-triphosphate pyrophosphohydrolase, EC 3.6.1.8, 3.6.1.19
   H2O + ITP => PPi + IMP  (cytosol)

39. ADPribose ribophosphohydrolase, EC 3.6.1.13
   H2O + ADPribose => AMP + ribose-5-phosphate  (cytosol)

40. 5-Phosphoribosylamine:pyrophosphate phosphoribosyltransferase, EC 2.4.2.14
   H2O + L-Glutamine + PRPP => PPi + L-Glutamate + 5-Phosphoribosylamine  (cytosol)

41. 5-Phospho-D-ribosylamine:glycine ligase (ADP-forming), EC 6.3.4.13
   ATP + Glycine + 5-Phosphoribosylamine => ADP + Phosphate + H+ + GAR  (cytosol)

42. 10-Formyltetrahydrofolate:5'-phosphoribosylglycinamide, EC 2.1.2.2
   10-Formyltetrahydrofolate + GAR => H+ + Tetrahydrofolate + N-Formyl-GAR  (cytosol)

43. 5'-Phosphoribosylformylglycinamide:L-glutamine amido-ligase, EC 6.3.5.3
   H2O + ATP + L-Glutamine + N-Formyl-GAR => ADP + Phosphate + L-Glutamate + H+ + 5'-Phosphoribosylformylglycinamidine  (cytosol)

44. 2-(Formamido)-N1-(5-phosphoribosyl)acetamidine cyclo-ligase, EC 6.3.3.1
   ATP + 5'-Phosphoribosylformylglycinamidine <=> ADP + Phosphate + H+ + AIR  (cytosol)

45. XTP pyrophosphohydrolase, EC 3.6.1.19
   H2O + XTP => PPi + XMP  (cytosol)

46. 2'-Deoxyinosine-5'-triphosphate pyrophosphohydrolase, EC 3.6.1.19
   H2O + dITP => PPi + dIMP  (cytosol)

47. 2',3'-Cyclic AMP 3'-nucleotidohydrolase, EC 3.1.4.16
   H2O + 2',3'-Cyclic AMP => 3'-AMP  (cytosol)

48. 3'-Adenosine monophosphate phosphohydrolase, EC 3.1.3.6
   H2O + 3'-AMP => Phosphate + H+ + Adenosine  (cytosol)

49. 1-(5'-Phosphoribosyl)-5-amino-4-imidazolecarboxamide:pyrophosphate, EC 2.4.2.7
   PRPP + 5-Amino-4-imidazolecarboxyamide => PPi + AICAR  (cytosol)

50. 2',3'-Cyclic GMP 3'-nucleotidohydrolase, EC 3.1.4.16
   H2O + 2',3'-Cyclic GMP => Gp  (cytosol)

51. Guanosine 3'-phosphate phosphohydrolase, EC 3.1.3.6
   H2O + Gp => Phosphate + H+ + Guanosine  (cytosol)

52. Ribonucleotide reductase: GTP, EC 1.17.4.2
   GTP + trdrd => H2O + dGTP + trdox  (cytosol)

53. 2'-Deoxyguanosine 5'-triphosphate pyrophosphohydrolase, EC 3.6.1.19
   H2O + dGTP => PPi + dGMP  (cytosol)

54. 2'-Deoxyguanosine 5'-monophosphate phosphohydrolase, EC 3.1.3.5, 3.1.3.5
   H2O + dGMP => Phosphate + H+ + Deoxyguanosine  (cytosol)

55. dGTP triphosphohydrolase, EC 3.1.5.1
   H+ + Deoxyguanosine + Triphosphate => H2O + dGTP  (cytosol)

56. ATP:(d)GMP phosphotransferase, EC 2.7.4.12, 2.7.4.8
   ATP + dGMP <=> ADP + dGDP  (cytosol)

Subsystem: Purine metabolism